7,8-dihydroneopterin triphosphate biosynthesis in Novosphingobium resinovorum

Class: Cofactor biosynthesis. Proteins placed by automatic annotation (unreviewed entries).

Sub-pathway: 7,8-dihydroneopterin triphosphate from GTP
Step 1 of 1: GTP cyclohydrolase I (EC 3.5.4.16). Genes: folE (BES08_02265, A0A1D8A0Q6)
  GTP + H2O = 7,8-dihydroneopterin 3'-triphosphate + formate + H(+) [RHEA:17473]
